Clusters of the STRING functional association network
Organism: Sphaceloma murrayae
Each line gives the genes, then the name.

CAC42_6508 (Uncharacterized protein); CAC42_6494 (L51_S25_CI-B8 domain-containing protein); CAC42_6807 (Uncharacterized protein); CAC42_1670 (Uncharacterized protein); CAC42_3755 (NADH dehydrogenase (Quinone), G subunit); CAC42_3776 (Cytochrome b-c1 complex subunit 2, mitochondrial); CAC42_1694 (NADH-ubiquinone oxidoreductase subunit, mitochondrial); CAC42_2193 (Complex1_30kDa domain-containing protein); CAC42_2099 (Pyrid_ox_like domain-containing protein); CAC42_2667 (Uncharacterized protein); CAC42_849 (Uncharacterized protein); CAC42_812 (NADH dehydrogenase [ubiquinone] 1 alpha subcomplex subunit); CAC42_4338 (Uncharacterized protein); CAC42_4412 (Cytochrome b-c1 complex subunit Rieske, mitochondrial); CAC42_121 (NADH dehydrogenase); CAC42_218 (Lactobacillus shifted protein isoform B); CAC42_89 (NADH dehydrogenase [ubiquinone] flavoprotein 1, mitochondrial); CAC42_4573 (Uncharacterized protein); CAC42_4657 (Cytochrome c oxidase subunit 6B); CAC42_6991 (Uncharacterized protein); CAC42_3217 (Cytochrome c1, heme protein, mitochondrial); CAC42_7626 (Uncharacterized protein); CAC42_5309 (NADH-ubiquinone oxidoreductase subunit, mitochondrial); CAC42_2543 (Mitochondrial-processing peptidase subunit alpha); CAC42_7532 (Cytochrome c oxidase subunit 6A, mitochondrial); CAC42_7954 (NADH-ubiquinone oxidoreductase); CAC42_1462 (NADH-ubiquinone oxidoreductase 19.3 kDa subunit, mitochondrial); CAC42_1472 (Cytochrome b-c1 complex subunit 7); CAC42_5847 (NADH-ubiquinone oxidoreductase 49 kDa subunit, mitochondrial); CAC42_2894 (Uncharacterized protein); CAC42_2930 (Uncharacterized protein); CAC42_2933 (Uncharacterized protein); CAC42_2960 (NADH-ubiquinone oxidoreductase subunit, mitochondrial); CAC42_2682 (Uncharacterized protein); CAC42_2886 (Cytochrome c oxidase subunit 4, mitochondrial); CAC42_3538 (Cytochrome c oxidase subunit 6, mitochondrial); CAC42_1018 (Uncharacterized protein); CAC42_1200 (Uncharacterized protein); CAC42_889 (Uncharacterized protein) -> Respirasome
CAC42_6508 (Uncharacterized protein); CAC42_6494 (L51_S25_CI-B8 domain-containing protein); CAC42_6807 (Uncharacterized protein); CAC42_1670 (Uncharacterized protein); CAC42_3755 (NADH dehydrogenase (Quinone), G subunit); CAC42_3776 (Cytochrome b-c1 complex subunit 2, mitochondrial); CAC42_1694 (NADH-ubiquinone oxidoreductase subunit, mitochondrial); CAC42_2193 (Complex1_30kDa domain-containing protein); CAC42_2667 (Uncharacterized protein); CAC42_849 (Uncharacterized protein); CAC42_812 (NADH dehydrogenase [ubiquinone] 1 alpha subcomplex subunit); CAC42_4338 (Uncharacterized protein); CAC42_4412 (Cytochrome b-c1 complex subunit Rieske, mitochondrial); CAC42_121 (NADH dehydrogenase); CAC42_218 (Lactobacillus shifted protein isoform B); CAC42_89 (NADH dehydrogenase [ubiquinone] flavoprotein 1, mitochondrial); CAC42_4573 (Uncharacterized protein); CAC42_4657 (Cytochrome c oxidase subunit 6B); CAC42_6991 (Uncharacterized protein); CAC42_3217 (Cytochrome c1, heme protein, mitochondrial); CAC42_7626 (Uncharacterized protein); CAC42_5309 (NADH-ubiquinone oxidoreductase subunit, mitochondrial); CAC42_7532 (Cytochrome c oxidase subunit 6A, mitochondrial); CAC42_7954 (NADH-ubiquinone oxidoreductase); CAC42_1462 (NADH-ubiquinone oxidoreductase 19.3 kDa subunit, mitochondrial); CAC42_1472 (Cytochrome b-c1 complex subunit 7); CAC42_5847 (NADH-ubiquinone oxidoreductase 49 kDa subunit, mitochondrial); CAC42_2894 (Uncharacterized protein); CAC42_2933 (Uncharacterized protein); CAC42_2960 (NADH-ubiquinone oxidoreductase subunit, mitochondrial); CAC42_2886 (Cytochrome c oxidase subunit 4, mitochondrial); CAC42_3538 (Cytochrome c oxidase subunit 6, mitochondrial); CAC42_1018 (Uncharacterized protein); CAC42_1200 (Uncharacterized protein) -> Respirasome
CAC42_6494 (L51_S25_CI-B8 domain-containing protein); CAC42_1670 (Uncharacterized protein); CAC42_3755 (NADH dehydrogenase (Quinone), G subunit); CAC42_1694 (NADH-ubiquinone oxidoreductase subunit, mitochondrial); CAC42_2193 (Complex1_30kDa domain-containing protein); CAC42_849 (Uncharacterized protein); CAC42_812 (NADH dehydrogenase [ubiquinone] 1 alpha subcomplex subunit); CAC42_121 (NADH dehydrogenase); CAC42_218 (Lactobacillus shifted protein isoform B); CAC42_89 (NADH dehydrogenase [ubiquinone] flavoprotein 1, mitochondrial); CAC42_5309 (NADH-ubiquinone oxidoreductase subunit, mitochondrial); CAC42_7954 (NADH-ubiquinone oxidoreductase); CAC42_1462 (NADH-ubiquinone oxidoreductase 19.3 kDa subunit, mitochondrial); CAC42_5847 (NADH-ubiquinone oxidoreductase 49 kDa subunit, mitochondrial); CAC42_2894 (Uncharacterized protein); CAC42_2933 (Uncharacterized protein); CAC42_2960 (NADH-ubiquinone oxidoreductase subunit, mitochondrial); CAC42_1018 (Uncharacterized protein); CAC42_1200 (Uncharacterized protein) -> Complex I biogenesis
CAC42_6494 (L51_S25_CI-B8 domain-containing protein); CAC42_1670 (Uncharacterized protein); CAC42_849 (Uncharacterized protein); CAC42_812 (NADH dehydrogenase [ubiquinone] 1 alpha subcomplex subunit); CAC42_121 (NADH dehydrogenase); CAC42_218 (Lactobacillus shifted protein isoform B); CAC42_7954 (NADH-ubiquinone oxidoreductase); CAC42_2894 (Uncharacterized protein); CAC42_1018 (Uncharacterized protein); CAC42_1200 (Uncharacterized protein) -> NADH dehydrogenase complex
CAC42_8156 (Uncharacterized protein); CAC42_7218 (Uncharacterized protein); CAC42_6931 (Uncharacterized protein); CAC42_6024 (B-block_TFIIIC domain-containing protein); CAC42_3540 (Transcription factor tau subunit sfc1) -> Transcription factor TFIIIC complex
CAC42_3755 (NADH dehydrogenase (Quinone), G subunit); CAC42_1694 (NADH-ubiquinone oxidoreductase subunit, mitochondrial); CAC42_2193 (Complex1_30kDa domain-containing protein); CAC42_89 (NADH dehydrogenase [ubiquinone] flavoprotein 1, mitochondrial); CAC42_5309 (NADH-ubiquinone oxidoreductase subunit, mitochondrial); CAC42_1462 (NADH-ubiquinone oxidoreductase 19.3 kDa subunit, mitochondrial); CAC42_5847 (NADH-ubiquinone oxidoreductase 49 kDa subunit, mitochondrial); CAC42_2933 (Uncharacterized protein); CAC42_2960 (NADH-ubiquinone oxidoreductase subunit, mitochondrial) -> NADH dehydrogenase (quinone) activity
CAC42_6508 (Uncharacterized protein); CAC42_6807 (Uncharacterized protein); CAC42_3776 (Cytochrome b-c1 complex subunit 2, mitochondrial); CAC42_2667 (Uncharacterized protein); CAC42_4338 (Uncharacterized protein); CAC42_4412 (Cytochrome b-c1 complex subunit Rieske, mitochondrial); CAC42_4573 (Uncharacterized protein); CAC42_4657 (Cytochrome c oxidase subunit 6B); CAC42_3217 (Cytochrome c1, heme protein, mitochondrial); CAC42_7626 (Uncharacterized protein); CAC42_7532 (Cytochrome c oxidase subunit 6A, mitochondrial); CAC42_1472 (Cytochrome b-c1 complex subunit 7); CAC42_2886 (Cytochrome c oxidase subunit 4, mitochondrial); CAC42_3538 (Cytochrome c oxidase subunit 6, mitochondrial) -> Cytochrome complex
CAC42_6508 (Uncharacterized protein); CAC42_6807 (Uncharacterized protein); CAC42_2667 (Uncharacterized protein); CAC42_4657 (Cytochrome c oxidase subunit 6B); CAC42_7532 (Cytochrome c oxidase subunit 6A, mitochondrial); CAC42_1472 (Cytochrome b-c1 complex subunit 7); CAC42_2886 (Cytochrome c oxidase subunit 4, mitochondrial); CAC42_3538 (Cytochrome c oxidase subunit 6, mitochondrial) -> Mitochondrial respiratory chain complex IV, and Matrix side of mitochondrial inner membrane
CAC42_3776 (Cytochrome b-c1 complex subunit 2, mitochondrial); CAC42_4338 (Uncharacterized protein); CAC42_4412 (Cytochrome b-c1 complex subunit Rieske, mitochondrial); CAC42_4573 (Uncharacterized protein); CAC42_3217 (Cytochrome c1, heme protein, mitochondrial); CAC42_7626 (Uncharacterized protein) -> Mitochondrial electron transport, ubiquinol to cytochrome c
CAC42_149 (Uncharacterized protein); CAC42_134 (NADH dehydrogenase); CAC42_7197 (NADH-ubiquinone oxidoreductase 20 subunit); CAC42_5448 (Calcium-binding mitochondrial carrier SAL1); CAC42_1077 (Uncharacterized protein) -> Mixed, incl. ATP:ADP antiporter activity, and Tim17/Tim22/Tim23/Pmp24 family
CAC42_8183 (Uncharacterized protein); CAC42_630 (Uncharacterized protein); CAC42_4785 (Uncharacterized protein); CAC42_5268 (Uncharacterized protein); CAC42_6110 (Uncharacterized protein) -> Mixed, incl. Photorespiration, and Domain of unknown function DUF5127
CAC42_2334 (Acyl-CoA dehydrogenase); CAC42_4150 (NADH dehydrogenase); CAC42_2402 (NADH dehydrogenase (Ubiquinone) complex I, assembly factor 6); CAC42_7529 (Complex I intermediate-associated protein 30, mitochondrial); CAC42_5549 (NADH dehydrogenase); CAC42_2680 (Protein arginine methyltransferase NDUFAF7) -> NADH dehydrogenase complex assembly
